# Pinene, camphor and geraniol degradation - Salinimonas iocasae
KEGG pathway salk00907
Organism: Salinimonas iocasae (Prokaryotes > Bacteria > other Gammaproteobacteria > Salinimonas)
The steps and any description are KEGG's general ones. This genome's genes are matched to them by orthology.
Class: Metabolism > Metabolism of terpenoids and polyketides

Reactions
Geraniol => Geranial. Geraniol + NADP+ <=> Geranial + NADPH + H+ (R03581, EC 1.1.1.183). Catalysed by alcohol/geraniol dehydrogenase (NADP+): FBQ74_02735.
3-Hydroxy-3-(4-methylpent-3-en-1-yl)glutaryl-CoA => 7-Methyl-3-oxo-6-octenoyl-CoA. 3-Hydroxy-3-(4-methylpent-3-en-1-yl)glutaryl-CoA <=> 7-Methyl-3-oxo-6-octenoyl-CoA + Acetate (R08090, EC 4.1.3.4). Catalysed by hydroxymethylglutaryl-CoA lyase: FBQ74_10070.
7-Methyl-3-oxo-6-octenoyl-CoA => 5-Methylhex-4-enoyl-CoA. 7-Methyl-3-oxo-6-octenoyl-CoA + CoA <=> 5-Methylhex-4-enoyl-CoA + Acetyl-CoA (R08091, EC 2.3.1.16). Catalysed by acetyl-CoA acyltransferase: fadI (FBQ74_11775), fadA (FBQ74_14850).
(2E)-5-Methylhexa-2,4-dienoyl-CoA => 3-Hydroxy-5-methylhex-4-enoyl-CoA. (2E)-5-Methylhexa-2,4-dienoyl-CoA + H2O <=> 3-Hydroxy-5-methylhex-4-enoyl-CoA (R08093, EC 4.2.1.17). Catalysed by 3-hydroxyacyl-CoA dehydrogenase / enoyl-CoA hydratase / 3-hydroxybutyryl-CoA epimerase: fadJ (FBQ74_11770); 3-hydroxyacyl-CoA dehydrogenase / enoyl-CoA hydratase / 3-hydroxybutyryl-CoA epimerase / enoyl-CoA isomerase: fadB (FBQ74_14845).
3-Hydroxy-5-methylhex-4-enoyl-CoA => 5-Methyl-3-oxo-4-hexenoyl-CoA. 3-Hydroxy-5-methylhex-4-enoyl-CoA + NAD+ <=> 5-Methyl-3-oxo-4-hexenoyl-CoA + NADH + H+ (R08094, EC 1.1.1.35). Catalysed by 3-hydroxyacyl-CoA dehydrogenase / enoyl-CoA hydratase / 3-hydroxybutyryl-CoA epimerase: fadJ; 3-hydroxyacyl-CoA dehydrogenase / enoyl-CoA hydratase / 3-hydroxybutyryl-CoA epimerase / enoyl-CoA isomerase: fadB.
5-Methyl-3-oxo-4-hexenoyl-CoA => 3-Methylcrotonyl-CoA. 5-Methyl-3-oxo-4-hexenoyl-CoA + CoA <=> 3-Methylcrotonyl-CoA + Acetyl-CoA (R08095, EC 2.3.1.16). Catalysed by acetyl-CoA acyltransferase: fadI, fadA.
cis-2-Methyl-5-isopropylhexa-2,5-dienoyl-CoA => 3-Hydroxy-2,6-dimethyl-5-methylene-heptanoyl-CoA. cis-2-Methyl-5-isopropylhexa-2,5-dienoyl-CoA + H2O <=> 3-Hydroxy-2,6-dimethyl-5-methylene-heptanoyl-CoA (R06411, EC 4.2.1.17). Catalysed by 3-hydroxyacyl-CoA dehydrogenase / enoyl-CoA hydratase / 3-hydroxybutyryl-CoA epimerase: fadJ; 3-hydroxyacyl-CoA dehydrogenase / enoyl-CoA hydratase / 3-hydroxybutyryl-CoA epimerase / enoyl-CoA isomerase: fadB.
trans-2-Methyl-5-isopropylhexa-2,5-dienoyl-CoA => 3-Hydroxy-2,6-dimethyl-5-methylene-heptanoyl-CoA. trans-2-Methyl-5-isopropylhexa-2,5-dienoyl-CoA + H2O <=> 3-Hydroxy-2,6-dimethyl-5-methylene-heptanoyl-CoA (R06412, EC 4.2.1.17). Catalysed by 3-hydroxyacyl-CoA dehydrogenase / enoyl-CoA hydratase / 3-hydroxybutyryl-CoA epimerase: fadJ; 3-hydroxyacyl-CoA dehydrogenase / enoyl-CoA hydratase / 3-hydroxybutyryl-CoA epimerase / enoyl-CoA isomerase: fadB.
Nerol => cis-Citral. Nerol + NADP+ <=> cis-Citral + NADPH + H+ (R08083, EC 1.1.1.183). Catalysed by alcohol/geraniol dehydrogenase (NADP+): FBQ74_02735.
